DUMP biosynthesis in Pulveribacter suum

Class: Pyrimidine metabolism. Proteins placed by automatic annotation (unreviewed entries).

Sub-pathway: dUMP from dCTP (dUTP route)
Step 1 of 2: dCTP deaminase (EC 3.5.4.13). Genes: dcd (C7H73_12235, A0A2P1NMX4)
  dCTP + H2O + H(+) = dUTP + NH4(+) [RHEA:22680]
Step 2 of 2: dUTP diphosphatase (EC 3.6.1.23). Genes: dut (C7H73_13160, A0A2P1NN89)
  dUTP + H2O = dUMP + diphosphate + H(+) [RHEA:10248]
